Pathway: Folate biosynthesis - Dichomitus squalens
KEGG pathway dsq00790
Organism: Dichomitus squalens (Eukaryotes > Fungi > Basidiomycetes > Agaricomycetes)
Genes are placed on KEGG's reference pathway by orthology. The organism may not use every step.
Class: Metabolism > Metabolism of cofactors and vitamins

[Tetrahydrofolate biosynthesis, GTP => THF (module M00126, partly present)]
(1) GTP => Formamidopyrimidine nucleoside triphosphate. GTP + H2O <=> Formamidopyrimidine nucleoside triphosphate (R00428, EC 3.5.4.16). Catalysed by GTP cyclohydrolase IA: DICSQDRAFT_32203.
(2) Formamidopyrimidine nucleoside triphosphate => 2,5-Diaminopyrimidine nucleoside triphosphate. Formamidopyrimidine nucleoside triphosphate + H2O <=> 2,5-Diaminopyrimidine nucleoside triphosphate + Formate (R05046, EC 3.5.4.16). Catalysed by GTP cyclohydrolase IA: DICSQDRAFT_32203.
(3) 2,5-Diaminopyrimidine nucleoside triphosphate <=> 2,5-Diamino-6-(5'-triphosphoryl-3',4'-trihydroxy-2'-oxopentyl)-amino-4-oxopyrimidine (R05048, EC 3.5.4.16). Catalysed by GTP cyclohydrolase IA: DICSQDRAFT_32203.
(4) 2,5-Diamino-6-(5'-triphosphoryl-3',4'-trihydroxy-2'-oxopentyl)-amino-4-oxopyrimidine => 7,8-Dihydroneopterin 3'-triphosphate. 7,8-Dihydroneopterin 3'-triphosphate + H2O <=> 2,5-Diamino-6-(5'-triphosphoryl-3',4'-trihydroxy-2'-oxopentyl)-amino-4-oxopyrimidine (R04639, EC 3.5.4.16). Catalysed by GTP cyclohydrolase IA: DICSQDRAFT_32203.
(5) 7,8-Dihydroneopterin 3'-triphosphate => Dihydroneopterin phosphate. Reaction R04638. No gene is listed for this step.
(6) Dihydroneopterin phosphate => 7,8-Dihydroneopterin. Reaction R04621. No gene is listed for this step.
* Alternative to steps 5-6: 7,8-Dihydroneopterin 3'-triphosphate => 7,8-Dihydroneopterin. 7,8-Dihydroneopterin 3'-triphosphate + 3 H2O <=> 7,8-Dihydroneopterin + 3 Orthophosphate (R04620, EC 3.1.3.1). Catalysed by alkaline phosphatase D: DICSQDRAFT_143398, DICSQDRAFT_135522.
(7) 7,8-Dihydroneopterin => 6-(Hydroxymethyl)-7,8-dihydropterin. 7,8-Dihydroneopterin <=> Glycolaldehyde + 6-(Hydroxymethyl)-7,8-dihydropterin (R03504, EC 4.1.2.25). Catalysed by dihydroneopterin aldolase / 2-amino-4-hydroxy-6-hydroxymethyldihydropteridine diphosphokinase / dihydropteroate synthase: DICSQDRAFT_94022.
(8) 6-(Hydroxymethyl)-7,8-dihydropterin => 6-Hydroxymethyl-7,8-dihydropterin diphosphate. ATP + 6-(Hydroxymethyl)-7,8-dihydropterin <=> AMP + 6-Hydroxymethyl-7,8-dihydropterin diphosphate (R03503, EC 2.7.6.3). Catalysed by dihydroneopterin aldolase / 2-amino-4-hydroxy-6-hydroxymethyldihydropteridine diphosphokinase / dihydropteroate synthase: DICSQDRAFT_94022.
(9) From the product of step 7: 6-(Hydroxymethyl)-7,8-dihydropterin => Dihydropteroate. 6-(Hydroxymethyl)-7,8-dihydropterin + 4-Aminobenzoate <=> Dihydropteroate + H2O (R03066, EC 2.5.1.15). Catalysed by dihydroneopterin aldolase / 2-amino-4-hydroxy-6-hydroxymethyldihydropteridine diphosphokinase / dihydropteroate synthase: DICSQDRAFT_94022.
(10) From the product of step 8: 6-Hydroxymethyl-7,8-dihydropterin diphosphate => Dihydropteroate. 6-Hydroxymethyl-7,8-dihydropterin diphosphate + 4-Aminobenzoate <=> Diphosphate + Dihydropteroate (R03067, EC 2.5.1.15). Catalysed by dihydroneopterin aldolase / 2-amino-4-hydroxy-6-hydroxymethyldihydropteridine diphosphokinase / dihydropteroate synthase: DICSQDRAFT_94022.
(11) Dihydropteroate => Dihydrofolate. ATP + Dihydropteroate + L-Glutamate <=> ADP + Orthophosphate + Dihydrofolate (R02237, EC 6.3.2.12, 6.3.2.17). Catalysed by folylpolyglutamate synthase: DICSQDRAFT_136844; dihydrofolate synthase: DICSQDRAFT_112243.
(12) Dihydrofolate <=> Tetrahydrofolate. Reaction R00936 or R00939. No gene is listed for this step.

[Molybdenum cofactor biosynthesis, GTP => molybdenum cofactor (module M00880, partly present)]
(1) GTP => (8S)-3',8-Cyclo-7,8-dihydroguanosine 5'-triphosphate. Reaction R09394. No gene is listed for this step.
(2) (8S)-3',8-Cyclo-7,8-dihydroguanosine 5'-triphosphate => Precursor Z. Reaction R11372. No gene is listed for this step.
(3) Precursor Z => Molybdopterin. Precursor Z + 2 Thiocarboxy-[sulfur-carrier protein] <=> Molybdopterin + 2 Sulfur-carrier protein (R09395, EC 2.8.1.12). Catalysed by molybdopterin synthase catalytic subunit: DICSQDRAFT_142348.
(4) Molybdopterin => Adenylated molybdopterin. ATP + Molybdopterin <=> Diphosphate + Adenylated molybdopterin (R09726, EC 2.7.7.75). Catalysed by gephyrin: DICSQDRAFT_161168.
(5) Adenylated molybdopterin => Molybdoenzyme molybdenum cofactor. Adenylated molybdopterin + Molybdate <=> Molybdoenzyme molybdenum cofactor + AMP + H2O (R09735, EC 2.10.1.1). Catalysed by gephyrin: DICSQDRAFT_161168.

[Further reactions]
* GTP => 2,5-Diamino-6-(5-phospho-D-ribosylamino)pyrimidin-4(3H)-one. GTP + 4 H2O <=> Formate + 2,5-Diamino-6-(5-phospho-D-ribosylamino)pyrimidin-4(3H)-one + 2 Orthophosphate (R00425, EC 3.5.4.25). Catalysed by GTP cyclohydrolase II: DICSQDRAFT_154777.
* 4-(beta-D-Ribofuranosyl)aniline 5'-phosphate + 6-Hydroxymethyl-7,8-dihydropterin diphosphate => N-[(7,8-Dihydropterin-6-yl)methyl]-4-(beta-D-ribofuranosyl)aniline 5'-phosphate. 6-Hydroxymethyl-7,8-dihydropterin diphosphate + 4-(beta-D-Ribofuranosyl)aniline 5'-phosphate <=> N-[(7,8-Dihydropterin-6-yl)methyl]-4-(beta-D-ribofuranosyl)aniline 5'-phosphate + Diphosphate (R10339, EC 2.5.1.105). Catalysed by 7,8-dihydropterin-6-yl-methyl-4-(beta-D-ribofuranosyl)aminobenzene 5'-phosphate synthase: DICSQDRAFT_91068.
* Tetrahydrofolate <=> THF-L-glutamate. ATP + Tetrahydrofolate + L-Glutamate <=> ADP + Orthophosphate + THF-L-glutamate (R00942, EC 6.3.2.17). Catalysed by folylpolyglutamate synthase: DICSQDRAFT_136844.
* Molybdoenzyme molybdenum cofactor => Thio-molybdenum cofactor. Molybdoenzyme molybdenum cofactor + L-Cysteine + Reduced acceptor + H+ <=> Thio-molybdenum cofactor + L-Alanine + H2O + Acceptor (R11583, EC 2.8.1.9). Catalysed by molybdenum cofactor sulfurtransferase: DICSQDRAFT_107133.
* Chorismate => 4-Amino-4-deoxychorismate. Chorismate + L-Glutamine <=> 4-Amino-4-deoxychorismate + L-Glutamate (R01716, EC 2.6.1.85). Catalysed by para-aminobenzoate synthetase: DICSQDRAFT_164764.
* 4-Amino-4-deoxychorismate => 4-Aminobenzoate. 4-Amino-4-deoxychorismate <=> 4-Aminobenzoate + Pyruvate (R05553, EC 4.1.3.38). Catalysed by 4-amino-4-deoxychorismate lyase: DICSQDRAFT_76645.
* THF-polyglutamate <=> THF-polyglutamate. ATP + THF-polyglutamate(n) + L-Glutamate <=> ADP + Orthophosphate + THF-polyglutamate(n+1) (R04241, EC 6.3.2.17). Catalysed by folylpolyglutamate synthase: DICSQDRAFT_136844.
